model_violacein_fad (27410/group-assignment-2021-group_1_vibrio_natriegens_2021): Energy Metabolism
Organism: Vibrio natriegens NBRC 15636 = ATCC 14048 = DSM 759
8 reactions and 7 genes.
The model file names no subsystems; reactions are grouped by the subsystem or pathway that their identifiers have in BiGG, VMH, KEGG or MetaCyc, so a group may be only a fragment of its pathway.

- FADH2 + Menaquinone 8 -> FAD + Menaquinol 8 in the cytosol. Menaquinone:FAD oxidoreductase, encoded by WP_050571931.1.
- 3 H+ [cytosol] + Menaquinone 8 [cytosol] + Formate [periplasm] -> Menaquinol 8 [cytosol] + CO2 [periplasm] + 2 H+ [periplasm]. Formate Dehydrogenase (menaquinone-8) (periplasm) 2 protons (EC 1.2.2.1), encoded by WP_014231265.1 and WP_014231814.1.
- 2 H+ [cytosol] + H2 [cytosol] + Menaquinone 8 [cytosol] -> Menaquinol 8 [cytosol] + 2 H+ [extracellular space]. Hydrogenase (menaquinone8: 2 protons), encoded by WP_014232403.1.
- FADH2 + 2 NAD+ + Ferredoxin (reduced form 4:2) <-> FAD + 2 NADH + Ferredoxin (oxidized form 4:2) in the cytosol. NAD:FAD oxidoreductase, encoded by WP_020335253.1.
- 4 H+ [cytosol] + 0.5 O2 [cytosol] + 2 Ferrocytochrome C [cytosol] -> H2O [cytosol] + 2 H+ [periplasm] + 2 Ferricytochrome c [cytosol]. Cytochrome-c oxidase (2 protons translocated) periplasm (EC 1.9.3.1), no gene assigned.
- H+ [cytosol] + Ferricytochrome c [cytosol] + Periplasmic cytochromes c type - reduced [periplasm] -> H+ [periplasm] + Ferrocytochrome C [cytosol] + Periplasmic cytochromes c type oxidized [periplasm]. Periplasmic Cytochromes Intracellular cytochrome electron transfer (proton coupled, 1 H+ in), encoded by WP_020332901.1.
- NADH + 2 Rubredoxin oxidized -> H+ + NAD+ + 2 Rubredoxin reduced in the cytosol. Rubredoxin oxidoreductase, encoded by WP_020334850.1.
- 4 H+ + O2 + 4 Rubredoxin reduced -> 2 H2O + 4 Rubredoxin oxidized in the cytosol. Rubredoxin oxygen reductase, no gene assigned.

Genes: WP_050571931.1, WP_014231265.1, WP_014231814.1, WP_014232403.1, WP_020335253.1, WP_020332901.1, WP_020334850.1